A KEGG organism pathway
Organism: Lingula anatina (Eukaryotes > Animals > other Protostomes > Brachiopoda)
Genes are placed on KEGG's reference pathway by orthology. The organism may not use every step.

[Reaction sequence 1 (genes listed for only part of it)]
(1) D-Glucose 1-phosphate => UDP-glucose. UTP + D-Glucose 1-phosphate <=> Diphosphate + UDP-glucose (R00289, EC 2.7.7.9). Catalysed by UTP--glucose-1-phosphate uridylyltransferase: 106172757.
(2) UDP-glucose => Amylose. UDP-glucose + Amylose <=> UDP + Amylose (R00292, EC 2.4.1.11). Catalysed by glycogen synthase: 106168839; glycogenin: 106152467, 106161647.
(3) From the substrate of step 1: D-Glucose 1-phosphate => ADP-glucose. Reaction R00948. No gene is listed for this step.
(4) ADP-glucose => Amylose. Reaction R02421. No gene is listed for this step.
(5) Amylose <=> Starch (R02110, EC 2.4.1.18). Catalysed by 1,4-alpha-glucan branching enzyme: 106151685.

[Reaction sequence 2]
(1) Starch => D-Glucose 1-phosphate. Starch + Orthophosphate <=> Amylose + D-Glucose 1-phosphate (R02111, EC 2.4.1.1). Catalysed by glycogen phosphorylase: 106157456; glycogen debranching enzyme: 106156752.
(2) D-Glucose 1-phosphate <=> D-Glucose 6-phosphate (R08639, EC 5.4.2.2). Catalysed by phosphoglucomutase: LOC106180121 (106180121).

[Further reactions]
* D-Glucose => D-Glucose 6-phosphate. ATP + D-Glucose <=> ADP + D-Glucose 6-phosphate (R00299, EC 2.7.1.1). Catalysed by hexokinase: 106159237, 106159903, 106171988.
* D-Glucose 6-phosphate => D-Glucose. D-Glucose 6-phosphate + H2O <=> D-Glucose + Orthophosphate (R00303, EC 3.1.3.9). Catalysed by glucose-6-phosphatase: 106165096.
* alpha,alpha-Trehalose => D-Glucose. alpha,alpha-Trehalose + H2O <=> 2 D-Glucose (R00010, EC 3.2.1.28). Catalysed by alpha,alpha-trehalase: 106181943.
* D-Glucose 6-phosphate <=> D-Fructose 6-phosphate (R00771, EC 5.3.1.9). Catalysed by glucose-6-phosphate isomerase: 106151788.
* Cellobiose => D-Glucose. Cellobiose + H2O <=> 2 D-Glucose (R00306, EC 3.2.1.21). Catalysed by beta-glucosidase: 106151216, 106162469, 106176344.
* Cellulose => Cellodextrin. Cellulose + H2O <=> Cellulose + Cellodextrin (R11307, EC 3.2.1.4). Catalysed by endoglucanase: 106159682, 106161500, 106161501, 106170692, 106170694, 106174959, 106179839.
* Cellodextrin => Cellobiose + D-Glucose. Cellodextrin + (n-2) H2O <=> (n-2) D-Glucose + Cellobiose (R02887, EC 3.2.1.21). Catalysed by beta-glucosidase: 106151216, 106162469, 106176344.
* Cellodextrin <=> Cellobiose (R11308, EC 3.2.1.4). Catalysed by endoglucanase: 106159682, 106161500, 106161501, 106170692, 106170694, 106174959, 106179839.
* Starch => D-Glucose. Starch + H2O <=> D-Glucose + Starch (R01790, EC 3.2.1.3). Catalysed by maltase-glucoamylase: 106172255, 106172919, 106181238.
* Starch <=> Dextrin + Maltose (R02112, EC 3.2.1.1). Catalysed by alpha-amylase: 106150396, 106154621, 106158399, 106163404.
* Maltose => D-Glucose. Maltose + H2O <=> 2 D-Glucose (R00028, EC 3.2.1.20). Catalysed by maltase-glucoamylase: 106172255, 106172919, 106181238; lysosomal alpha-glucosidase: 106161988, 106164793, 106171772, 106174580.
* Dextrin => D-Glucose. Dextrin + H2O <=> D-Glucose + Dextrin (R01791, EC 3.2.1.3). Catalysed by maltase-glucoamylase: 106172255, 106172919, 106181238.
* Maltodextrin => Maltose. Maltodextrin + H2O <=> Maltose (R11262, EC 3.2.1.1). Catalysed by alpha-amylase: 106150396, 106154621, 106158399, 106163404.
* Sucrose => D-Glucose + D-Fructose. Sucrose + H2O <=> D-Fructose + D-Glucose (R00801, EC 3.2.1.20). Catalysed by maltase-glucoamylase: 106172255, 106172919, 106181238; lysosomal alpha-glucosidase: 106161988, 106164793, 106171772, 106174580.
* D-Fructose => D-Fructose 6-phosphate. ATP + D-Fructose <=> ADP + D-Fructose 6-phosphate (R00760, EC 2.7.1.1). Catalysed by hexokinase: 106159237, 106159903, 106171988.
* beta-D-Glucoside => D-Glucose. beta-D-Glucoside + H2O <=> D-Glucose + ROH (R03527, EC 3.2.1.21). Catalysed by beta-glucosidase: 106151216, 106162469, 106176344.

[Other genes on the map]
* 106168905: phosphoglucomutase-2-like [K15779; EC 5.4.2.2, 5.4.2.7]
* 106173349: phosphoglucomutase-2 [K15779; EC 5.4.2.2, 5.4.2.7]

Name of this pathway: Starch and sucrose metabolism - Lingula anatina
KEGG pathway lak00500
Class: Metabolism > Carbohydrate metabolism

[Modules complete in this genome]
* Glycogen degradation, glycogen => glucose-6P (M00855)
* Glycogen biosynthesis, glucose-1P => glycogen/starch (M00854)
